Protein translocation > chloroplast > inner envelope TIC translocation system > AAA-ATPase motor complex > malate dehydrogenase component
Dioscorea dumetorum, MapMan bin assignment (PLAZA 5.0)

Identifier: 23.1.3.4.3
Parent bin: Protein translocation > chloroplast > inner envelope TIC translocation system > AAA-ATPase motor complex

Genes assigned to this bin (3):
- DDU049G0069
- DDU274G0549
- DDU344G0023
